One subsystem of EMBL GEMs Shewanella algae MARS 14, a genome-scale metabolic model of Shewanella algae MARS 14: 5 reactions and 5 genes.
The model file names no subsystems; reactions are grouped by the subsystem or pathway that their identifiers have in BiGG, VMH, KEGG or MetaCyc, so a group may be only a fragment of its pathway.

1. Methylglyoxal synthase, EC 4.2.3.3
   Dihydroxyacetone phosphate -> Methylglyoxal + Phosphate  (cytosol)
   Genes: none (spontaneous)

2. Aldose reductase (methylglyoxal), EC 1.1.1.-
   H+ + Methylglyoxal + NADPH -> Acetol + NADP+  (cytosol)
   Genes: WP_044733801.1

3. D-Lactaldehyde:NAD+ 1-oxidoreductase, EC 1.1.1.79
   H+ + Methylglyoxal + NADH -> D-Lactaldehyde + NAD+  (cytosol)
   Genes: WP_044734030.1

4. Lactoylglutathione lyase, EC 4.4.1.5
   Reduced glutathione + Methylglyoxal -> (R)-S-Lactoylglutathione  (cytosol)
   Genes: WP_044734579.1

5. Hydroxyacylglutathione hydrolase, EC 3.1.2.6
   H2O + (R)-S-Lactoylglutathione -> Reduced glutathione + H+ + D-Lactate  (cytosol)
   Genes: E1N14_RS09110 or WP_044734420.1

Genes: WP_044733801.1, E1N14_RS09110, WP_044734420.1, WP_044734030.1, WP_044734579.1

Subsystem: Methylglyoxal Metabolism